L-serine biosynthesis in Vibrio celticus

Class: Amino-acid biosynthesis. Proteins placed by automatic annotation (unreviewed entries).

Sub-pathway: L-serine from 3-phospho-D-glycerate
Step 1 of 3: phosphoglycerate dehydrogenase (EC 1.1.1.95); 2-oxoglutarate reductase (EC 1.1.1.399). Genes: serA (VCE7224_00524, A0A1C3J9M9)
  (2R)-3-phosphoglycerate + NAD(+) = 3-phosphooxypyruvate + NADH + H(+) [RHEA:12641]
  (R)-2-hydroxyglutarate + NAD(+) = 2-oxoglutarate + NADH + H(+) [RHEA:49612]
Step 2 of 3: phosphoserine transaminase (EC 2.6.1.52). Genes: serC (VCE7224_00058, A0A1C3J851)
  O-phospho-L-serine + 2-oxoglutarate = 3-phosphooxypyruvate + L-glutamate [RHEA:14329]
  4-(phosphooxy)-L-threonine + 2-oxoglutarate = (R)-3-hydroxy-2-oxo-4-phosphooxybutanoate + L-glutamate [RHEA:16573]
Step 3 of 3: phosphoserine phosphatase (EC 3.1.3.3). Genes: serB (VCE7224_02340, A0A1C3JEM0)
  O-phospho-L-serine + H2O = L-serine + phosphate [RHEA:21208]
  O-phospho-D-serine + H2O = D-serine + phosphate [RHEA:24873]
